Proline biosynthesis in Azotobacter vinelandii DJ ATCC BAA-1303

Genome GCF_000021045.1 (Gammaproteobacteria); 3 of 4 orthologous groups present.

- ProB, Glutamate 5-kinase (COG0263; EC 2.7.2.11): AVIN_RS18570 (WP_041807612.1, 372 aa)
  L-glutamate + ATP = L-glutamyl 5-phosphate + ADP
- ProA, Gamma-glutamyl phosphate reductase (COG0014; EC 1.2.1.41): AVIN_RS03860 (WP_012699505.1, 421 aa)
  L-glutamate 5-semialdehyde + phosphate + NADP(+) = L-glutamyl 5-phosphate + NADPH + H(+)
- ProC, Pyrroline-5-carboxylate reductase (COG0345; EC 1.5.1.2): AVIN_RS01490 (WP_012698995.1, 272 aa)
  (1) L-proline + NAD(+) = (S)-1-pyrroline-5-carboxylate + NADH + 2 H(+). (2) L-proline + NADP(+) = (S)-1-pyrroline-5-carboxylate + NADPH + 2 H(+)
Not found in this genome: OCDMu (COG2423)
